Hydrogen sulfide biosynthesis in Paraburkholderia phenazinium

Class: Sulfur metabolism. Proteins placed by automatic annotation (unreviewed entries).

Sub-pathway: sulfite from sulfate
Step 2 of 3: adenylyl-sulfate kinase (EC 2.7.1.25). Genes: cysC (SAMN05444165_0894, A0A1N6GPS2), cysC (SAMN05444165_1573, A0A1N6HT52), cysC (SAMN05444165_7232, A0A1N6LGZ3)
  adenosine 5'-phosphosulfate + ATP = 3'-phosphoadenylyl sulfate + ADP + H(+) [RHEA:24152]
